RNA degradation - Fusobacterium nucleatum subsp. nucleatum ATCC 25586
KEGG pathway fnu03018
Organism: Fusobacterium nucleatum subsp. nucleatum ATCC 25586 (Prokaryotes > Bacteria > Fusobacteriota > Fusobacterium)
Genes are placed on KEGG's reference pathway by orthology. The organism may not use every step.
Class: Genetic Information Processing > Folding, sorting and degradation

## Genes
  FN1764: Enolase [K01689; EC 4.2.1.11]
  FN1708: Polyribonucleotide nucleotidyltransferase [K00962; EC 2.7.7.8]
  FN0608: Exoribonuclease II [K12573; EC 3.1.13.1]
  FN1975: ATP-dependent RNA helicase [K05592; EC 5.6.2.7]
  FN0578: ATP-dependent DNA helicase recQ [K03654; EC 5.6.2.4]
  FN0476: Transcription termination factor rho [K03628]
  FN1913: hydrolase (HD superfamily) [K18682; EC 3.1.-.-]
  FN1210: Metal dependent hydrolase [K12574; EC 3.1.-.-]
  FN0410: 6-phosphofructokinase [K00850; EC 2.7.1.11]
  FN0116: Chaperone protein dnaK [K04043]
  FN0675: 60 kDa chaperonin GROEL [K04077; EC 5.6.1.7]
